# Solute transport > carrier-mediated transport > MFS superfamily

Organism: Salvia bowleyana
Source: MapMan bin assignment (PLAZA 5.0)

Solute transport > carrier-mediated transport > MFS superfamily > SP family (45):
SalBow5G2868, SalBow7G1124, SalBow3G2399, SalBow8G1529, SalBow3G0922, SalBow8G3358, SalBow5G0925, SalBow3G3803, SalBow2G0278, SalBow5G2430, SalBow8G3339, SalBow6G1812, SalBow3G4312, SalBow1G3315, SalBow6G5369, SalBow7G4016, SalBow6G2929, SalBow2G3202, SalBow3G1990, SalBow1G0127, SalBow7G4482, SalBow1G7630, SalBow5G4274, SalBow5G5334, SalBow2G3452,
SalBow7G0849, SalBow6G5328, SalBow5G5707, SalBow3G2825, SalBow6G0764, SalBow8G5445, SalBow7G4139, SalBow6G4485, SalBow3G0148, SalBow2G2512, SalBow2G2684, SalBow5G3253, SalBow5G2888, SalBow6G7154, SalBow6G4241, SalBow3G0510, SalBow6G2246, SalBow1G1416, SalBow6G1482, SalBow6G6165

Solute transport > carrier-mediated transport > MFS superfamily > nitrate transporter (NRT2) (8):
- SalBow2G2134
- SalBow3G0493
- SalBow3G0530
- SalBow3G1412
- SalBow3G1469
- SalBow3G3082
- SalBow7G4293
- SalBow8G1960

Solute transport > carrier-mediated transport > MFS superfamily > N-acetylglucosamine transporter (NGT) (1):
SalBow4G1948

Solute transport > carrier-mediated transport > MFS superfamily > organic anion transporter (OATP) (1):
- SalBow6G2755

Solute transport > carrier-mediated transport > MFS superfamily > iron-regulated metal cation transporter (FPN) (3):
- SalBow3G0030
- SalBow5G5570
- SalBow7G2322

Solute transport > carrier-mediated transport > MFS superfamily > ATP:ADP antiporter (NTT) (2):
- SalBow2G0506
- SalBow2G0729

Solute transport > carrier-mediated transport > MFS superfamily > molybdate anion transporter (MOT2) (2):
SalBow5G5022, SalBow4G1319

Solute transport > carrier-mediated transport > MFS superfamily > anion transporter (Fabaceae-N70) (19):
SalBow1G5578 SalBow2G2617 SalBow3G0172 SalBow3G1485 SalBow3G1923 SalBow3G2737 SalBow4G1061 SalBow4G1313 SalBow4G1648 SalBow4G3221 SalBow6G6836 SalBow7G0686 SalBow7G1297 SalBow7G1544 SalBow7G2192 SalBow8G0067 SalBow8G0858 SalBow8G2149 SalBow8G2215

Solute transport > carrier-mediated transport > MFS superfamily > solute transporter (UNE2) (4):
SalBow7G0642, SalBow1G1321, SalBow5G4968, SalBow5G2285

Solute transport > carrier-mediated transport > MFS superfamily > DHA-1 family (9):
SalBow1G7329 SalBow1G5700 SalBow7G0574 SalBow6G2137 SalBow7G0285 SalBow1G6293 SalBow6G4659 SalBow6G0980 SalBow6G0270

Solute transport > carrier-mediated transport > MFS superfamily > OCT family (6):
- SalBow6G4579
- SalBow5G5338
- SalBow6G0987
- SalBow8G2429
- SalBow6G6770
- SalBow8G3713

Solute transport > carrier-mediated transport > MFS superfamily > sugar transporter (SUT/SUC) (6):
SalBow1G3312, SalBow2G0416, SalBow7G2663, SalBow7G4295, SalBow7G1984, SalBow7G3681

Solute transport > carrier-mediated transport > MFS superfamily > small solute transporter (BT1) (6):
SalBow2G1062, SalBow2G2637, SalBow3G1906, SalBow4G2996, SalBow5G1483, SalBow8G3979

Solute transport > carrier-mediated transport > MFS superfamily > phosphate transporter (PHT1) (15):
- SalBow1G5330
- SalBow2G0458
- SalBow2G1259
- SalBow2G2045
- SalBow2G2743
- SalBow2G2885
- SalBow3G4491
- SalBow5G1054
- SalBow5G4490
- SalBow5G4924
- SalBow5G5177
- SalBow6G1741
- SalBow7G0394
- SalBow7G1280
- SalBow8G3088

Solute transport > carrier-mediated transport > MFS superfamily > phosphate transporter (PHT4) (9):
SalBow1G2698, SalBow2G0651, SalBow3G0347, SalBow5G1365, SalBow5G2686, SalBow5G2814, SalBow5G4258, SalBow5G5438, SalBow6G1210

Solute transport > carrier-mediated transport > MFS superfamily > organic phosphate/glycerol-3-phosphate permease (G3P) (3):
- SalBow1G4772
- SalBow4G0257
- SalBow6G4598

Solute transport > carrier-mediated transport > MFS superfamily > anion transporter (NRT1/PTR) (85):
SalBow1G0086, SalBow1G1435, SalBow1G2983, SalBow1G3412, SalBow1G4398, SalBow1G5121, SalBow1G5637, SalBow1G6015, SalBow1G7150, SalBow1G7823, SalBow1G8274, SalBow2G0614, SalBow2G1570, SalBow2G1990, SalBow2G2509, SalBow2G2857, SalBow2G3594, SalBow3G0123, SalBow3G1077, SalBow3G1137, SalBow3G2713, SalBow3G3319, SalBow3G4372, SalBow4G1603, SalBow4G1679,
SalBow4G2391, SalBow5G0174, SalBow5G0181, SalBow5G1091, SalBow5G1204, SalBow5G1627, SalBow5G1828, SalBow5G2277, SalBow5G2554, SalBow5G2712, SalBow5G2834, SalBow5G2865, SalBow5G3590, SalBow5G3907, SalBow5G3929, SalBow5G4000, SalBow5G4030, SalBow5G4034, SalBow5G4197, SalBow5G4281, SalBow5G4406, SalBow5G4460, SalBow5G4733, SalBow5G4867, SalBow5G4952,
SalBow5G5066, SalBow5G5134, SalBow5G5618, SalBow6G0877, SalBow6G2575, SalBow6G2813, SalBow6G2899, SalBow6G2942, SalBow6G3364, SalBow6G3667, SalBow6G3764, SalBow6G4744, SalBow6G5631, SalBow6G6087, SalBow6G6128, SalBow7G0015, SalBow7G0215, SalBow7G0220, SalBow7G0498, SalBow7G0506, SalBow7G0862, SalBow7G0992, SalBow7G1044, SalBow7G1920, SalBow7G2184,
SalBow7G2390, SalBow7G2581, SalBow7G2667, SalBow7G3134, SalBow7G3667, SalBow7G4059, SalBow8G3591, SalBow8G3909, SalBow8G3971, SalBow8G4698

Identifier: 24.2.2
Parent bin: Solute transport > carrier-mediated transport
Child terms with annotated genes: Solute transport > carrier-mediated transport > MFS superfamily > SP family (45); Solute transport > carrier-mediated transport > MFS superfamily > nitrate transporter (NRT2) (8); Solute transport > carrier-mediated transport > MFS superfamily > N-acetylglucosamine transporter (NGT) (1); Solute transport > carrier-mediated transport > MFS superfamily > organic anion transporter (OATP) (1); Solute transport > carrier-mediated transport > MFS superfamily > iron-regulated metal cation transporter (FPN) (3); Solute transport > carrier-mediated transport > MFS superfamily > ATP:ADP antiporter (NTT) (2); Solute transport > carrier-mediated transport > MFS superfamily > molybdate anion transporter (MOT2) (2); Solute transport > carrier-mediated transport > MFS superfamily > anion transporter (Fabaceae-N70) (19); Solute transport > carrier-mediated transport > MFS superfamily > solute transporter (UNE2) (4); Solute transport > carrier-mediated transport > MFS superfamily > DHA-1 family (9); Solute transport > carrier-mediated transport > MFS superfamily > OCT family (6); Solute transport > carrier-mediated transport > MFS superfamily > sugar transporter (SUT/SUC) (6); Solute transport > carrier-mediated transport > MFS superfamily > small solute transporter (BT1) (6); Solute transport > carrier-mediated transport > MFS superfamily > phosphate transporter (PHT1) (15); Solute transport > carrier-mediated transport > MFS superfamily > phosphate transporter (PHT4) (9); Solute transport > carrier-mediated transport > MFS superfamily > organic phosphate/glycerol-3-phosphate permease (G3P) (3); Solute transport > carrier-mediated transport > MFS superfamily > anion transporter (NRT1/PTR) (85)
